Organism: Candidatus Xiphinematobacter, genome GCA_016766615.1 (Verrucomicrobiota); 2 of 3 orthologous groups of one pathway present.

- ThrB, Homoserine kinase (COG0083; EC 2.7.1.39): JMM75_01085 (QQY07854.1, 282 aa)
- ThrC, Threonine synthase (COG0498; EC 4.2.3.1): JMM75_01170 (QQY07985.1, 149 aa), JMM75_01790 (QQY07996.1, 415 aa)
Not found in this genome: SrkA (COG2334)

Pathway or system: Threonine biosynthesis.
